Development of root hair

Organism: Panicum hallii var. hallii ("HAL2")
Source: Plant Reactome R-PHH-9639861; GO: root hair cell development (GO:0080147)

Inferred computationally, by protein orthology, from the curated rice pathway; names of forms and residue numbers follow that pathway's proteins.

Part of: Root structure development

Steps (the source gives no order):

Step 1. Expression of XXT1
Outputs: GQ55_9G507600
Location: cell wall

Step 2. Expression of CSLD1
Outputs: GQ55_9G380900
Location: plasma membrane

Step 3. Expression of EXPA17
Outputs: GQ55_4G366000
Location: cell wall

Step 4. Expression of FH1
Outputs: GQ55_5G056600
Location: plasma membrane

Step 5. Expression of SNDP1
Outputs: GQ55_1G218500
Location: plasma membrane

Step 6. Expression of AUX1
Outputs: GQ55_5G086000
Location: plasma membrane

Step 7. Expression of NOX3
Outputs: GQ55_5G102100
Location: plasma membrane

Step 8. Expression of ABIL2
Outputs: GQ55_3G146300
Location: cytosol

Step 9. Expression of SAPK10
Outputs: GQ55_9G161600
Location: cytosol

Participating genes (9): GQ55_1G218500, GQ55_3G146300, GQ55_4G366000, GQ55_5G056600, GQ55_5G086000, GQ55_5G102100, GQ55_9G161600, GQ55_9G380900, GQ55_9G507600